Redox Metabolism in Hydrogenophaga palleronii NBRC 102513
Subsystem of EMBL GEMs Hydrogenophaga palleronii NBRC 102513, a genome-scale metabolic model of Hydrogenophaga palleronii NBRC 102513. It holds 3 reactions and 2 genes.
The model file names no subsystems; reactions are grouped by the subsystem or pathway that their identifiers have in BiGG, VMH, KEGG or MetaCyc, so a group may be only a fragment of its pathway.

- Formaldehyde + H2O + NAD+ → Formate + 2 H+ + NADH in the cytosol. Aldehyde dehydrogenase  formaldehyde  NAD (EC 1.2.1.46), encoded by WP_066270302.1.
- ATP + CoA + Formate → AMP + Formyl-CoA + Diphosphate in the cytosol. FORMCOAL, no gene assigned.
- Formyl-CoA + H2O → CoA + Formate + H+ in the cytosol. Formyl coa hydrolase (EC 3.1.2.10), encoded by WP_066266431.1.